MapMan bin: Amino acid metabolism > aspartate group amino acid biosynthesis > aspartate-derived amino acids > methionine > L-homocysteine S-methyltransferase activities > methyl-tetrahydrofolate-dependent methionine synthase
Species: Beta vulgaris subsp. vulgaris
Database: MapMan bin assignment (MapMan store resource 534)
Identifier: 4.2.2.6.2.1
Parent bin: Amino acid metabolism > aspartate group amino acid biosynthesis > aspartate-derived amino acids > methionine > L-homocysteine S-methyltransferase activities

Genes assigned to this bin (2):
- bv5_109920_wtzp
- bv7_171610_sytp
